Phospholipid metabolism in Enhygromyxa salina

Class: Lipid metabolism. Proteins placed by automatic annotation (unreviewed entries).

Member: acyl phosphate:glycerol-3-phosphate acyltransferase (EC 2.3.1.275). Genes: plsY (ENSA5_14830, A0A2S9YEU9)
  an acyl phosphate + sn-glycerol 3-phosphate = a 1-acyl-sn-glycero-3-phosphate + phosphate [RHEA:34075]
Member: phosphate acyltransferase (EC 2.3.1.274). Genes: plsX (ENSA5_63510, A0A2S9XCG7)
  a fatty acyl-[ACP] + phosphate = an acyl phosphate + holo-[ACP] [RHEA:42292]
